DTMP biosynthesis via salvage pathway in Pelusios castaneus

Class: Pyrimidine metabolism. Proteins placed by automatic annotation (unreviewed entries).

Sub-pathway: dTMP from thymine
Step 1 of 2: thymidine phosphorylase (EC 2.4.2.4); pyrimidine-nucleoside phosphorylase (EC 2.4.2.2). Genes: ENSPCEG00000012565.1 (A0A8C8S8I9)
  thymidine + phosphate = 2-deoxy-alpha-D-ribose 1-phosphate + thymine [RHEA:16037]
